Transport in unclassified Selenomonadaceae (metagenomic species pangenome msp_1613)
Subsystem of Gut microbiome atlas model msp_1613, a genome-scale metabolic model of unclassified Selenomonadaceae (metagenomic species pangenome msp_1613). It holds 152 reactions.
The model file names no subsystems; reactions are grouped by the subsystem or pathway that their identifiers have in BiGG, VMH, KEGG or MetaCyc, so a group may be only a fragment of its pathway.

1. t_Cl
   Cl- [boundary] <-> Cl- [cytosol]

2. t_Sulfate
   Sulfate [boundary] <-> Sulfate [cytosol]

3. t_Cu2+
   Cu2+ [boundary] <-> Cu2+ [cytosol]

4. t_Mg
   Mg [boundary] <-> Mg [cytosol]

5. t_Ca2+
   Ca2+ [boundary] <-> Ca2+ [cytosol]

6. t_NH3
   NH3 [boundary] <-> NH3 [cytosol]

7. t_H2O
   H2O [boundary] <-> H2O [cytosol]

8. t_Biomass
   Biomass [boundary] <-> Biomass [cytosol]

9. t_D-Lactate
   D-Lactate [boundary] <-> D-Lactate [cytosol]

10. t_Formate
   Formate [boundary] <-> Formate [cytosol]

11. t_H2
   H2 [boundary] <-> H2 [cytosol]

12. t_L-Lactate
   L-Lactate [boundary] <-> L-Lactate [cytosol]

13. t_Nitrite
   Nitrite [boundary] <-> Nitrite [cytosol]

14. t_Phosphate
   Phosphate [boundary] <-> Phosphate [cytosol]

15. t_O2
   O2 [boundary] <-> O2 [cytosol]

16. t_D-Glucose
   D-Glucose [boundary] <-> D-Glucose [cytosol]

17. t_CO2
   CO2 [boundary] <-> CO2 [cytosol]

18. t_Acetate
   Acetate [boundary] <-> Acetate [cytosol]

19. t_Succinate
   Succinate [boundary] <-> Succinate [cytosol]

20. t_(S,S)-2,3-Butanediol
   (S,S)-2,3-Butanediol [boundary] <-> (S,S)-2,3-Butanediol [cytosol]

21. t_H2S
   H2S [boundary] <-> H2S [cytosol]

22. t_Fe2
   Fe2+ [boundary] <-> Fe2+ [cytosol]

23. t_fe3
   fe3 [boundary] <-> fe3 [cytosol]

24. t_Acetaldehyde
   Acetaldehyde [boundary] <-> Acetaldehyde [cytosol]

25. t_Adenosine
   Adenosine [boundary] <-> Adenosine [cytosol]

26. t_AMP
   AMP [boundary] <-> AMP [cytosol]

27. t_Amylotriose
   Amylotriose [boundary] <-> Amylotriose [cytosol]

28. t_BIOT
   BIOT [boundary] <-> BIOT [cytosol]

29. t_Cytidine
   Cytidine [boundary] <-> Cytidine [cytosol]

30. t_Cytosine
   Cytosine [boundary] <-> Cytosine [cytosol]

31. t_DAlanine
   D-Alanine [boundary] <-> D-Alanine [cytosol]

32. t_Deoxycytidine
   Deoxycytidine [boundary] <-> Deoxycytidine [cytosol]

33. t_Deoxyguanosine
   Deoxyguanosine [boundary] <-> Deoxyguanosine [cytosol]

34. t_Deoxyinosine
   Deoxyinosine [boundary] <-> Deoxyinosine [cytosol]

35. t_Deoxyuridine
   Deoxyuridine [boundary] <-> Deoxyuridine [cytosol]

36. t_DRibose
   D-Ribose [boundary] <-> D-Ribose [cytosol]

37. t_DSerine
   D-Serine [boundary] <-> D-Serine [cytosol]

38. t_GLUM
   GLUM [boundary] <-> GLUM [cytosol]

39. t_Glycerol
   Glycerol [boundary] <-> Glycerol [cytosol]

40. t_GSH
   GSH [boundary] <-> GSH [cytosol]

41. t_Guanine
   Guanine [boundary] <-> Guanine [cytosol]

42. t_H2S2O3
   H2S2O3 [boundary] <-> H2S2O3 [cytosol]

43. t_Heme
   Heme [boundary] <-> Heme [cytosol]

44. t_Homocysteine
   Homocysteine [boundary] <-> Homocysteine [cytosol]

45. t_HYXN
   HYXN [boundary] <-> HYXN [cytosol]

46. t_Inosine
   Inosine [boundary] <-> Inosine [cytosol]

47. t_LACT
   LACT [boundary] <-> LACT [cytosol]

48. t_LAlanine
   L-Alanine [boundary] <-> L-Alanine [cytosol]

49. t_LArabinose
   L-Arabinose [boundary] <-> L-Arabinose [cytosol]

50. t_LArginine
   L-Arginine [boundary] <-> L-Arginine [cytosol]

51. t_LAsparagine
   L-Asparagine [boundary] <-> L-Asparagine [cytosol]

52. t_LAspartate
   L-Aspartate [boundary] <-> L-Aspartate [cytosol]

53. t_LCysteine
   L-Cysteine [boundary] <-> L-Cysteine [cytosol]

54. t_LGlutamate
   L-Glutamate [boundary] <-> L-Glutamate [cytosol]

55. t_LGlutamine
   L-Glutamine [boundary] <-> L-Glutamine [cytosol]

56. t_LHistidine
   L-Histidine [boundary] <-> L-Histidine [cytosol]

57. t_LInositol
   L-Inositol [boundary] <-> L-Inositol [cytosol]

58. t_LIsoleucine
   L-Isoleucine [boundary] <-> L-Isoleucine [cytosol]

59. t_LLeucine
   L-Leucine [boundary] <-> L-Leucine [cytosol]

60. t_LLysine
   L-Lysine [boundary] <-> L-Lysine [cytosol]

61. t_LMethionine
   L-Methionine [boundary] <-> L-Methionine [cytosol]

62. t_LPhenylalanine
   L-Phenylalanine [boundary] <-> L-Phenylalanine [cytosol]

63. t_LThreonine
   L-Threonine [boundary] <-> L-Threonine [cytosol]

64. t_LTryptophan
   L-Tryptophan [boundary] <-> L-Tryptophan [cytosol]

65. t_LTyrosine
   L-Tyrosine [boundary] <-> L-Tyrosine [cytosol]

66. t_LValine
   L-Valine [boundary] <-> L-Valine [cytosol]

67. t_Maltose
   Maltose [boundary] <-> Maltose [cytosol]

68. t_Niacin
   Niacin [boundary] <-> Niacin [cytosol]

69. t_Ornithine
   Ornithine [boundary] <-> Ornithine [cytosol]

70. t_PPi
   PPi [boundary] <-> PPi [cytosol]

71. t_Pyridoxol
   Pyridoxol [boundary] <-> Pyridoxol [cytosol]

72. t_XAN
   XAN [boundary] <-> XAN [cytosol]

73. t_(R)3Hydroxybutanoate
   (R)-3-Hydroxybutanoate [boundary] <-> (R)-3-Hydroxybutanoate [cytosol]

74. t_5Deoxyadenosine
   5'-Deoxyadenosine [boundary] <-> 5'-Deoxyadenosine [cytosol]

75. t_Acetoacetate
   Acetoacetate [boundary] <-> Acetoacetate [cytosol]

76. t_BET
   BET [boundary] <-> BET [cytosol]

77. t_Calomide
   Calomide [boundary] <-> Calomide [cytosol]

78. t_Cbl
   Cbl [boundary] <-> Cbl [cytosol]

79. t_CysGly
   Cys-Gly [boundary] <-> Cys-Gly [cytosol]

80. t_Glycine
   Glycine [boundary] <-> Glycine [cytosol]

81. t_Glycolaldehyde
   Glycolaldehyde [boundary] <-> Glycolaldehyde [cytosol]

82. t_LProline
   L-Proline [boundary] <-> L-Proline [cytosol]

83. t_Maltohexaose
   Maltohexaose [boundary] <-> Maltohexaose [cytosol]

84. t_Methanol
   Methanol [boundary] <-> Methanol [cytosol]

85. t_NAcetylDglucosamine
   N-Acetyl-D-glucosamine [boundary] <-> N-Acetyl-D-glucosamine [cytosol]

86. t_PM
   PM [boundary] <-> PM [cytosol]

87. t_Putrescine
   Putrescine [boundary] <-> Putrescine [cytosol]

88. t_Pyridoxal
   Pyridoxal [boundary] <-> Pyridoxal [cytosol]

89. t_Riboflavin
   Riboflavin [boundary] <-> Riboflavin [cytosol]

90. t_Sorbitol
   Sorbitol [boundary] <-> Sorbitol [cytosol]

91. t_Spermidine
   Spermidine [boundary] <-> Spermidine [cytosol]

92. t_Sucrose
   Sucrose [boundary] <-> Sucrose [cytosol]

93. t_Taurine
   Taurine [boundary] <-> Taurine [cytosol]

94. t_Thiamin
   Thiamin [boundary] <-> Thiamin [cytosol]

95. t_Uracil
   Uracil [boundary] <-> Uracil [cytosol]

96. t_Uridine
   Uridine [boundary] <-> Uridine [cytosol]

97. t_Mn2+
   Mn2+ [boundary] <-> Mn2+ [cytosol]

98. t_Fumarate
   Fumarate [boundary] <-> Fumarate [cytosol]

99. t_Oxidized glutathione
   Oxidized glutathione [boundary] <-> Oxidized glutathione [cytosol]

100. t_Adenine
   Adenine [boundary] <-> Adenine [cytosol]

101. t_Nicotinamide
   Nicotinamide [boundary] <-> Nicotinamide [cytosol]

102. t_4-Hydroxybenzoate
   4-Hydroxybenzoate [boundary] <-> 4-Hydroxybenzoate [cytosol]

103. t_Co2+
   Co2+ [boundary] <-> Co2+ [cytosol]

104. t_D-Arabinose
   D-Arabinose [boundary] <-> D-Arabinose [cytosol]

105. t_D-Glutamate
   D-Glutamate [boundary] <-> D-Glutamate [cytosol]

106. t_Chorismate
   Chorismate [boundary] <-> Chorismate [cytosol]

107. t_Folate
   Folate [boundary] <-> Folate [cytosol]

108. t_N-Acetyl-D-mannosamine
   N-Acetyl-D-mannosamine [boundary] <-> N-Acetyl-D-mannosamine [cytosol]

109. t_Siroheme
   Siroheme [boundary] <-> Siroheme [cytosol]

110. t_Menaquinone 7
   Menaquinone 7 [boundary] <-> Menaquinone 7 [cytosol]

111. NADH dehydrogenase (menaquinone-7 & 4 protons), EC 1.6.5.3
   NADH [cytosol] + 5 H+ [cytosol] + Menaquinone 7 [cytosol] -> NAD [cytosol] + mql7 [cytosol] + 4 H+ [extracellularC]

112. NADH dehydrogenase (Menaquinone 7 & 2 protons)
   NADH [cytosol] + 3 H+ [cytosol] + Menaquinone 7 [cytosol] -> NAD [cytosol] + mql7 [cytosol] + 2 H+ [extracellularC]

113. t_2-Demethylmenaquinone 8
   2-Demethylmenaquinone 8 [boundary] <-> 2-Demethylmenaquinone 8 [cytosol]

114. NADH dehydrogenase (demethylmenaquinone-8 & 3 protons) (periplasm), EC 1.6.5.3
   NADH [cytosol] + 2-Demethylmenaquinone 8 [cytosol] + H+ [extracellularC] -> NAD [cytosol] + 2-Demethylmenaquinol 8 [cytosol]

115. NADH dehydrogenase (demethylmenaquinone-8 & 2.8 protons), EC 1.6.5.3
   NADH [cytosol] + 3.8 H+ [cytosol] + 2-Demethylmenaquinone 8 [cytosol] -> NAD [cytosol] + 2-Demethylmenaquinol 8 [cytosol] + 2.8 H+ [extracellularC]

116. t_Menaquinone 8
   Menaquinone 8 [boundary] <-> Menaquinone 8 [cytosol]

117. NADH dehydrogenase (menaquinone-8 & 3 protons) (periplasm), EC 1.6.5.3
   NADH [cytosol] + 4 H+ [cytosol] + Menaquinone 8 [cytosol] -> NAD [cytosol] + Menaquinol 8 [cytosol] + 3 H+ [extracellularC]

118. NADH dehydrogenase (menaquinone-8 & 2 protons), EC 1.6.5.3
   NADH [cytosol] + 3 H+ [cytosol] + Menaquinone 8 [cytosol] -> NAD [cytosol] + Menaquinol 8 [cytosol] + 2 H+ [extracellularC]

119. t_Ubiquinone-8
   Ubiquinone-8 [boundary] <-> Ubiquinone-8 [cytosol]

120. t_2-Oxobutyrate
   2-Oxobutyrate [boundary] <-> 2-Oxobutyrate [cytosol]

121. t_3MOP
   3MOP [boundary] <-> 3MOP [cytosol]

122. t_ABEE
   ABEE [boundary] <-> ABEE [cytosol]

123. t_Neu5Ac
   Neu5Ac [boundary] <-> Neu5Ac [cytosol]

124. t_Glycerol-3-phosphate
   Glycerol-3-phosphate [boundary] <-> Glycerol-3-phosphate [cytosol]

125. t_H+
   H+ [boundary] <-> H+ [cytosol]

126. t_indol
   indol [boundary] <-> indol [cytosol]

127. t_Nicotinamide ribonucleotide
   Nicotinamide ribonucleotide [boundary] <-> Nicotinamide ribonucleotide [cytosol]

128. t_PAN
   PAN [boundary] <-> PAN [cytosol]

129. t_Pyridoxal phosphate
   Pyridoxal phosphate [boundary] <-> Pyridoxal phosphate [cytosol]

130. t_Zn2+
   Zn2+ [boundary] <-> Zn2+ [cytosol]

131. t_1,2-Diacyl-sn-glycerol dioctadecanoyl
   1,2-Diacyl-sn-glycerol dioctadecanoyl [boundary] <-> 1,2-Diacyl-sn-glycerol dioctadecanoyl [cytosol]

132. t_meso-2,6-Diaminopimelate
   meso-2,6-Diaminopimelate [boundary] <-> meso-2,6-Diaminopimelate [cytosol]

133. t_L-Serine
   L-Serine [boundary] <-> L-Serine [cytosol]

134. t_D-Fructose
   D-Fructose [boundary] <-> D-Fructose [cytosol]

135. t_D-Mannose
   D-Mannose [boundary] <-> D-Mannose [cytosol]

136. t_D-Mannitol
   D-Mannitol [boundary] <-> D-Mannitol [cytosol]

137. t_beta D-Galactose
   beta D-Galactose [boundary] <-> beta D-Galactose [cytosol]

138. t_L-Fucose
   L-Fucose [boundary] <-> L-Fucose [cytosol]

139. t_Arabinan
   Arabinan [boundary] <-> Arabinan [cytosol]

140. t_Starch
   Starch [boundary] <-> Starch [cytosol]

141. t_octanoate
   octanoate [boundary] <-> octanoate [cytosol]

142. t_Melibiose
   Melibiose [boundary] <-> Melibiose [cytosol]

143. t_Amylose
   Amylose [boundary] <-> Amylose [cytosol]

144. t_Raffinose_Melitose
   Melitose [boundary] <-> Melitose [cytosol]

145. t_Isovaleric_acid
   Isovaleric acid [boundary] <-> Isovaleric acid [cytosol]

146. t_H2O2
   H2O2 [boundary] <-> H2O2 [cytosol]

147. NADH dehydrogenase (ubiquinone-8 & 3 protons) (periplasm), EC 1.6.5.3
   NADH [cytosol] + 4 H+ [cytosol] + Ubiquinone-8 [cytosol] -> NAD [cytosol] + Ubiquinol-8 [cytosol] + 3 H+ [extracellularC]

148. NADH:ubiquinone oxidoreductase, EC 1.6.5.3, 1.6.99.3
   QH2 [cytosol] -> Q [cytosol] + 2 H+ [extracellularC]

149. NADH dehydrogenase (ubiquinone-8 & 4 protons), EC 1.6.5.3
   NADH [cytosol] + 5 H+ [cytosol] + Ubiquinone-8 [cytosol] -> NAD [cytosol] + Ubiquinol-8 [cytosol] + 4 H+ [extracellularC]

150. NADH dehydrogenase (methylmenaquinone-7 & 4 protons), EC 1.6.5.3
   NADH [cytosol] + 5 H+ [cytosol] + methylmenaquinone 7 [cytosol] -> NAD [cytosol] + methymenaquinol 7 [cytosol] + 4 H+ [extracellularC]

151. NADH dehydrogenase (ubiquinone-8 & 3.5 protons), EC 1.6.5.3
   NADH [cytosol] + 4.5 H+ [cytosol] + Ubiquinone-8 [cytosol] -> NAD [cytosol] + Ubiquinol-8 [cytosol] + 3.5 H+ [extracellularC]

152. t_Sulfite
   Sulfite [boundary] <-> Sulfite [cytosol]